Organism: Segatella baroniae F0067. Proteins placed by automatic annotation (unreviewed entries).

Member: tRNA (guanine(46)-N(7))-methyltransferase (EC 2.1.1.33). Genes: trmB (HMPREF9135_2254, U2P3J2)
  guanosine(46) in tRNA + S-adenosyl-L-methionine = N(7)-methylguanosine(46) in tRNA + S-adenosyl-L-homocysteine [RHEA:42708]

Pathway: N(7)-methylguanine-tRNA biosynthesis (trna modification) in Segatella baroniae F0067.
